Amino sugar and nucleotide sugar metabolism in Actinosynnema pretiosum
Subsystem of ATCC31280 (hongzhonglu/AlphaGEM), a genome-scale metabolic model of Actinosynnema pretiosum. It holds 29 reactions and 40 genes.

reaction | equation | compartment | EC | gene rule | PMID
rxn01750_c0: CDPglucose 4,6-hydro-lyase | CDP-glucose => H2O + CDP-4-dehydro-6-deoxy-D-glucose | cytosol | 4.2.1.45 | 42197.4.peg.6377 | -
rxn01287_c0: ATP:L-arabinose 1-phosphotransferase | ATP + L-Arabinose <=> H+ + ADP + beta-L-Arabinose 1-phosphate | cytosol | 2.7.1.46 | 42197.4.peg.3156 | -
rxn06306_c0: UTP beta L arabinose 1 phosphate uridylyltransferase | beta-L-Arabinose 1-phosphate + UTP <=> PPi + UDP-L-arabinose | cytosol | 2.7.7.64 | 42197.4.peg.6099 | -
rxn00695_c0: ATP alpha D glucose 1 phosphate adenylyltransferase | ATP + Glucose-1-phosphate <=> PPi + ADPglucose | cytosol | 2.7.7.27 | unknown gene and (42197.4.peg.776 or 42197.4.peg.2055) | -
rxn02975_c0: CDP-3,6-dideoxy-D-glucose 2-epimerase | CDPparatose <=> CDPtyvelose | cytosol | 5.1.3.10 | 42197.4.peg.990 | -
rxn00213_c0: UTP:alpha-D-glucose-1-phosphate uridylyltransferase | Glucose-1-phosphate + UTP <=> PPi + UDP-glucose | cytosol | 2.7.7.9 | 42197.4.peg.606 | -
rxn00211_c0: UDP glucose NAD 6 oxidoreductase | H2O + UDP-glucose + 2 NAD <=> 3 H+ + 2 NADH + UDPglucuronate | cytosol | 1.1.1.22 | 42197.4.peg.3886 | -
rxn01008_c0: UDPglucuronate 4-epimerase | UDPglucuronate <=> UDPgalacturonate | cytosol | 5.1.3.6 | 42197.4.peg.6206 | -
rxn00214_c0: UDPglucose 4-epimerase | UDP-glucose <=> UDP-galactose | cytosol | 5.1.3.2 | 42197.4.peg.1461 or 42197.4.peg.161 or 42197.4.peg.2908 or 42197.4.peg.1783 or 42197.4.peg.1663 or 42197.4.peg.4987 or 42197.4.peg.2913 or 42197.4.peg.1485 | -
rxn00358_c0: UDP-D-galactopyranose furanomutase | UDP-galactose <=> UDP-D-galacto-1,4-furanose | cytosol | 5.4.99.9 | 42197.4.peg.133 | -
rxn00355_c0: UTP alpha D galactose 1 phosphate uridylyltransferase | UTP + D-Galactose 1-phosphate <=> PPi + UDP-galactose | cytosol | 2.7.7.10 | 42197.4.peg.594 | -
rxn01484_c0: N-Acetyl-D-glucosamine-6-phosphate amidohydrolase | H2O + N-Acetyl-D-glucosamine 6-phosphate <=> Acetate + D-Glucosamine phosphate | cytosol | 3.5.1.25 | 42197.4.peg.511 or 42197.4.peg.7026 | -
rxn00555_c0: L glutamine D fructose 6 phosphate isomerase deaminating | D-fructose-6-phosphate + L-Glutamine <=> L-Glutamate + D-Glucosamine phosphate | cytosol | 2.6.1.16 | 42197.4.peg.6659 | -
rxn00552_c0: D glucosamine 6 phosphate aminohydrolase ketol isomerizing | H2O + D-Glucosamine phosphate => NH3 + D-fructose-6-phosphate | cytosol | 3.5.99.6 | 42197.4.peg.385 | -
rxn01485_c0: D-Glucosamine 1-phosphate 1,6-phosphomutase | D-Glucosamine1-phosphate <=> D-Glucosamine phosphate | cytosol | 5.4.2.10 | 42197.4.peg.6665 | -
rxn02262_c0: ATP:6-deoxy-L-galactose 1-phosphotransferase | ATP + L-Fucose <=> H+ + ADP + L-Fucose 1-phosphate | cytosol | 2.7.1.52 | 42197.4.peg.1051 | -
rxn01506_c0: N-Acetyl-D-glucosamine 6-phosphate 2-epimerase | N-Acetyl-D-glucosamine 6-phosphate <=> N-Acetylmannosamine 6-phosphate | cytosol | 5.1.3.9 | 42197.4.peg.5755 | -
rxn02285_c0: UDP-N-acetylmuramate:NADP+ oxidoreductase | NADP + UDP-MurNAc <=> H+ + NADPH + UDP-N-acetylglucosamine enolpyruvate | cytosol | 1.1.1.158, 1.3.1.98 | 42197.4.peg.6865 | -
rxn00461_c0: Phosphoenolpyruvate UDP N acetyl D glucosamine 1 carboxyvinyl transferase | UDP-N-acetylglucosamine + Phosphoenolpyruvate <=> Phosphate + UDP-N-acetylglucosamine enolpyruvate | cytosol | 2.5.1.7 | 42197.4.peg.1948 or 42197.4.peg.6232 | -
rxn00016_c0: chitobiose N acetylglucosaminohydrolase | H2O + Chitobiose => 2 N-Acetyl-D-glucosamine | cytosol | 3.2.1.52 | 42197.4.peg.4115 or 42197.4.peg.3077 or 42197.4.peg.257 or 42197.4.peg.433 or 42197.4.peg.1083 | -
rxn00704_c0: alpha-D-Glucose 1-phosphate 1,6-phosphomutase | Glucose-1-phosphate <=> D-glucose-6-phosphate | cytosol | 5.4.2.2, 5.4.2.5 | 42197.4.peg.1859 | -
rxn03638_c0: Acetyl-CoA:D-glucosamine-1-phosphate N-acetyltransferase | Acetyl-CoA + D-Glucosamine1-phosphate => H+ + CoA + N-Acetyl-D-glucosamine1-phosphate | cytosol | 2.3.1.157 | 42197.4.peg.636 and 42197.4.peg.636 | -
rxn00293_c0: UTP:N-acetyl-alpha-D-glucosamine-1-phosphate uridylyltransferase | UTP + N-Acetyl-D-glucosamine1-phosphate <=> PPi + UDP-N-acetylglucosamine | cytosol | 2.7.7.23 | (42197.4.peg.636 and 42197.4.peg.636) or (42197.4.peg.2055 or 42197.4.peg.776) | -
rxn00292_c0: UDP-N-acetyl-D-glucosamine 2-epimerase | H2O + UDP-N-acetylglucosamine => UDP + N-Acetyl-D-mannosamine | cytosol | 3.2.1.183, 5.1.3.14 | 42197.4.peg.990 | -
rxn00295_c0: UDP-N-acetyl-D-glucosamine 4-epimerase | UDP-N-acetylglucosamine <=> UDP-N-acetyl-D-galactosamine | cytosol | 5.1.3.2, 5.1.3.7 | 42197.4.peg.1485 or 42197.4.peg.2913 or 42197.4.peg.4987 or 42197.4.peg.1663 or 42197.4.peg.1783 or 42197.4.peg.2908 or 42197.4.peg.161 or 42197.4.peg.1461 | -
rxn00297_c0: UDP-N-acetyl-D-glucosamine 2-epimerase | UDP-N-acetylglucosamine <=> UDP-N-acetyl-D-mannosamine | cytosol | 5.1.3.14 | 42197.4.peg.990 | -
rxn01455_c0: ATP:D-galacturonate 1-phosphotransferase | ATP + D-Galacturonate <=> H+ + ADP + D-Galacturonate 1-phosphate | cytosol | 2.7.1.44 | 42197.4.peg.1078 | -
rxn00808_c0: ATP:D-galactose 1-phosphotransferase | Galactose + ATP <=> H+ + ADP + D-Galactose 1-phosphate | cytosol | 2.7.1.6 | 42197.4.peg.1463 | -
rxn01329_c0: D-Mannose 6-phosphate 1,6-phosphomutase | D-mannose-6-phosphate <=> D-Mannose1-phosphate | cytosol | 5.4.2.8 | 42197.4.peg.6521 or 42197.4.peg.6433 | -

Genes: 42197.4.peg.3886, 42197.4.peg.6377, 42197.4.peg.3156, 42197.4.peg.990, 42197.4.peg.776, 42197.4.peg.2055, 42197.4.peg.1485, 42197.4.peg.2913, 42197.4.peg.4987, 42197.4.peg.1663, 42197.4.peg.1783, 42197.4.peg.2908, 42197.4.peg.161, 42197.4.peg.1461, 42197.4.peg.6659, 42197.4.peg.606, 42197.4.peg.511, 42197.4.peg.7026, 42197.4.peg.6206, 42197.4.peg.1051, 42197.4.peg.385, 42197.4.peg.5755, 42197.4.peg.133, 42197.4.peg.6865, 42197.4.peg.1948, 42197.4.peg.6232, 42197.4.peg.4115, 42197.4.peg.3077, 42197.4.peg.257, 42197.4.peg.433, 42197.4.peg.1083, 42197.4.peg.1859, 42197.4.peg.6099, 42197.4.peg.594, 42197.4.peg.636, 42197.4.peg.1078, 42197.4.peg.1463, 42197.4.peg.6665, 42197.4.peg.6521, 42197.4.peg.6433